Pathway: alpha-Linolenic acid metabolism - Dermacoccus abyssi
KEGG pathway day00592
Organism: Dermacoccus abyssi (Prokaryotes > Bacteria > Actinomycetota > Dermacoccus)
Genes are placed on KEGG's reference pathway by orthology. The organism may not use every step.
Class: Metabolism > Lipid metabolism

[Reactions]
- OPC8-CoA => trans-2-Enoyl-OPC8-CoA. OPC8-CoA + FAD <=> trans-2-Enoyl-OPC8-CoA + FADH2 (R07888, EC 1.3.3.6). Catalysed by acyl-CoA oxidase: FV141_03035.
- 3-Oxo-OPC8-CoA => OPC6-CoA. OPC6-CoA + Acetyl-CoA <=> CoA + 3-Oxo-OPC8-CoA (R07891, EC 2.3.1.16). Catalysed by acetyl-CoA acyltransferase: FV141_05875.
- OPC6-CoA => trans-2-Enoyl-OPC6-CoA. OPC6-CoA + FAD <=> trans-2-Enoyl-OPC6-CoA + FADH2 (R07892, EC 1.3.3.6). Catalysed by acyl-CoA oxidase: FV141_03035.
- 3-Oxo-OPC6-CoA => OPC4-CoA. OPC4-CoA + Acetyl-CoA <=> CoA + 3-Oxo-OPC6-CoA (R07895, EC 2.3.1.16). Catalysed by acetyl-CoA acyltransferase: FV141_05875.
- OPC4-CoA => trans-2-Enoyl-OPC4-CoA. OPC4-CoA + FAD <=> trans-2-Enoyl-OPC4-CoA + FADH2 (R07896, EC 1.3.3.6). Catalysed by acyl-CoA oxidase: FV141_03035.
- 3-Oxo-OPC4-CoA => (+)-7-Isojasmonic acid CoA. (+)-7-Isojasmonic acid CoA + Acetyl-CoA <=> CoA + 3-Oxo-OPC4-CoA (R07899, EC 2.3.1.16). Catalysed by acetyl-CoA acyltransferase: FV141_05875.
